(S)-3-hydroxy-3-methylglutaryl-CoA degradation in Mustela putorius furo

Class: Metabolic intermediate metabolism. Proteins placed by automatic annotation (unreviewed entries).

Sub-pathway: acetoacetate from (S)-3-hydroxy-3-methylglutaryl-CoA
Step 1 of 1: hydroxymethylglutaryl-CoA lyase (EC 4.1.3.4). Genes: G9K4I1, G9K4I2, HMGCL (M3YWN0)
  (3S)-3-hydroxy-3-methylglutaryl-CoA = acetoacetate + acetyl-CoA [RHEA:24404]
